Amino acid metabolism > degradation > branched-chain amino acid
Musa acuminata, MapMan bin assignment (PLAZA 5.0)

Identifier: 4.2.7
Parent bin: Amino acid metabolism > degradation
Child terms with annotated genes: Amino acid metabolism > degradation > branched-chain amino acid > branched-chain aminotransferase (BCAT) (4); Amino acid metabolism > degradation > branched-chain amino acid > branched-chain alpha-keto acid dehydrogenase complex (5); Amino acid metabolism > degradation > branched-chain amino acid > isovaleryl-CoA-dehydrogenase (IVDH) (1); Amino acid metabolism > degradation > branched-chain amino acid > 3-hydroxyisobutyryl-CoA hydrolase (CHY) (6); Amino acid metabolism > degradation > branched-chain amino acid > leucine (6); Amino acid metabolism > degradation > branched-chain amino acid > valine (2); Amino acid metabolism > degradation > branched-chain amino acid > isoleucine (1); Amino acid metabolism > degradation > branched-chain amino acid > acyl-CoA dehydrogenase oxidation (3)

Amino acid metabolism > degradation > branched-chain amino acid > branched-chain aminotransferase (BCAT) (4):
Ma08_g27230, Ma08_g04930, Ma03_g16060, Ma03_g16070

Amino acid metabolism > degradation > branched-chain amino acid > branched-chain alpha-keto acid dehydrogenase complex (5):
Ma02_g03980, Ma03_g19820, Ma08_g20630, Ma10_g02060, Ma11_g12560

Amino acid metabolism > degradation > branched-chain amino acid > isovaleryl-CoA-dehydrogenase (IVDH) (1):
Ma06_g10360

Amino acid metabolism > degradation > branched-chain amino acid > 3-hydroxyisobutyryl-CoA hydrolase (CHY) (6):
Ma04_g33580 Ma05_g13820 Ma08_g15550 Ma04_g17630 Ma04_g36910 Ma05_g13840

Amino acid metabolism > degradation > branched-chain amino acid > leucine (6):
Ma06_g00750, Ma05_g20660, Ma08_g24740, Ma01_g14700, Ma04_g29160, Ma04_g10090

Amino acid metabolism > degradation > branched-chain amino acid > valine (2):
Ma04_g28920, Ma09_g31030

Amino acid metabolism > degradation > branched-chain amino acid > isoleucine (1):
Ma09_g31030

Amino acid metabolism > degradation > branched-chain amino acid > acyl-CoA dehydrogenase oxidation (3):
Ma04_g23920 Ma05_g21990 Ma11_g16820
